Organism: Setaria italica
Source: MapMan bin assignment (PLAZA 5.0)

Genes assigned to this bin (7):
Seita.1G038000, Seita.3G317400, Seita.4G033200, Seita.4G230900, Seita.6G107800, Seita.7G017900, Seita.9G233400

MapMan bin: Cell wall organisation > pectin > modification and degradation > pectate lyase
Identifier: 21.3.5.2
Parent bin: Cell wall organisation > pectin > modification and degradation
